IMP biosynthesis via de novo pathway in Roseovarius lutimaris

Class: Purine metabolism. Proteins placed by automatic annotation (unreviewed entries).

Sub-pathway: IMP from 5-formamido-1-(5-phospho-D-ribosyl)imidazole-4-carboxamide
Step 1 of 1: IMP cyclohydrolase (EC 3.5.4.10); phosphoribosylaminoimidazolecarboxamide formyltransferase (EC 2.1.2.3). Genes: purH (SAMN04487859_12235, A0A1I5FVQ4)
  IMP + H2O = 5-formamido-1-(5-phospho-D-ribosyl)imidazole-4-carboxamide [RHEA:18445]
  (6R)-10-formyltetrahydrofolate + 5-amino-1-(5-phospho-beta-D-ribosyl)imidazole-4-carboxamide = 5-formamido-1-(5-phospho-D-ribosyl)imidazole-4-carboxamide + (6S)-5,6,7,8-tetrahydrofolate [RHEA:22192]

Sub-pathway: N(1)-(5-phospho-D-ribosyl)glycinamide from 5-phospho-alpha-D-ribose 1-diphosphate
Step 1 of 2: amidophosphoribosyltransferase (EC 2.4.2.14). Genes: purF (SAMN04487859_101235, A0A1I4YIQ1)
  5-phospho-beta-D-ribosylamine + L-glutamate + diphosphate = 5-phospho-alpha-D-ribose 1-diphosphate + L-glutamine + H2O [RHEA:14905]
Step 2 of 2: phosphoribosylamine--glycine ligase (EC 6.3.4.13). Genes: purD (SAMN04487859_11350, A0A1I5DQB2)
  5-phospho-beta-D-ribosylamine + glycine + ATP = N(1)-(5-phospho-beta-D-ribosyl)glycinamide + ADP + phosphate + H(+) [RHEA:17453]

Sub-pathway: N(2)-formyl-N(1)-(5-phospho-D-ribosyl)glycinamide from N(1)-(5-phospho-D-ribosyl)glycinamide (10-formyl THF route)
Step 1 of 1: phosphoribosylglycinamide formyltransferase 1 (EC 2.1.2.2). Genes: purN (SAMN04487859_10847, A0A1I5BJB6)
  N(1)-(5-phospho-beta-D-ribosyl)glycinamide + (6R)-10-formyltetrahydrofolate = N(2)-formyl-N(1)-(5-phospho-beta-D-ribosyl)glycinamide + (6S)-5,6,7,8-tetrahydrofolate + H(+) [RHEA:15053]

Sub-pathway: 5-amino-1-(5-phospho-D-ribosyl)imidazole from N(2)-formyl-N(1)-(5-phospho-D-ribosyl)glycinamide
Step 1 of 2: phosphoribosylformylglycinamidine synthase (EC 6.3.5.3). Genes: purS (SAMN04487859_10837, A0A1I5BIM6), purL (SAMN04487859_10888, A0A1I5BML2)
  N(2)-formyl-N(1)-(5-phospho-beta-D-ribosyl)glycinamide + L-glutamine + ATP + H2O = 2-formamido-N(1)-(5-O-phospho-beta-D-ribosyl)acetamidine + L-glutamate + ADP + phosphate + H(+) [RHEA:17129]
Step 1 of 2: phosphoribosylformylglycinamidine synthase (EC 6.3.5.3); glutaminase (EC 3.5.1.2). Genes: purQ (SAMN04487859_10835, A0A1I5BI71)
  N(2)-formyl-N(1)-(5-phospho-beta-D-ribosyl)glycinamide + L-glutamine + ATP + H2O = 2-formamido-N(1)-(5-O-phospho-beta-D-ribosyl)acetamidine + L-glutamate + ADP + phosphate + H(+) [RHEA:17129]
  L-glutamine + H2O = L-glutamate + NH4(+) [RHEA:15889]
Step 2 of 2: phosphoribosylformylglycinamidine cyclo-ligase (EC 6.3.3.1). Genes: purM (SAMN04487859_10848, A0A1I5BJ28)
  2-formamido-N(1)-(5-O-phospho-beta-D-ribosyl)acetamidine + ATP = 5-amino-1-(5-phospho-beta-D-ribosyl)imidazole + ADP + phosphate + H(+) [RHEA:23032]

Sub-pathway: 5-amino-1-(5-phospho-D-ribosyl)imidazole-4-carboxylate from 5-amino-1-(5-phospho-D-ribosyl)imidazole (N5-CAIR route)
Step 1 of 2: 5-(carboxyamino)imidazole ribonucleotide synthase (EC 6.3.4.18). Genes: purK (SAMN04487859_11562, A0A1I5EAL6)
  5-amino-1-(5-phospho-beta-D-ribosyl)imidazole + hydrogencarbonate + ATP = 5-carboxyamino-1-(5-phospho-D-ribosyl)imidazole + ADP + phosphate + 2 H(+) [RHEA:19317]
Step 2 of 2: 5-(carboxyamino)imidazole ribonucleotide mutase (EC 5.4.99.18). Genes: purE (SAMN04487859_11561, A0A1I5EAE1)
  5-carboxyamino-1-(5-phospho-D-ribosyl)imidazole + H(+) = 5-amino-1-(5-phospho-D-ribosyl)imidazole-4-carboxylate [RHEA:13193]

Sub-pathway: 5-amino-1-(5-phospho-D-ribosyl)imidazole-4-carboxamide from 5-amino-1-(5-phospho-D-ribosyl)imidazole-4-carboxylate
Step 1 of 2: phosphoribosylaminoimidazolesuccinocarboxamide synthase (EC 6.3.2.6). Genes: purC (SAMN04487859_10838, A0A1I5BIP5)
  5-amino-1-(5-phospho-D-ribosyl)imidazole-4-carboxylate + L-aspartate + ATP = (2S)-2-[5-amino-1-(5-phospho-beta-D-ribosyl)imidazole-4-carboxamido]succinate + ADP + phosphate + 2 H(+) [RHEA:22628]
Step 2 of 2: adenylosuccinate lyase (EC 4.3.2.2). Genes: SAMN04487859_108148 (A0A1I5BQI4)
  N(6)-(1,2-dicarboxyethyl)-AMP = fumarate + AMP [RHEA:16853]
  (2S)-2-[5-amino-1-(5-phospho-beta-D-ribosyl)imidazole-4-carboxamido]succinate = 5-amino-1-(5-phospho-beta-D-ribosyl)imidazole-4-carboxamide + fumarate [RHEA:23920]
